Organism: Rattus norvegicus (translated from human by orthology)
Evidence: text mining, prediction, high-throughput screens or automatic expansion of pathway diagrams; not curated as such by hand

Text-mined or predicted regulation:
1. Transcription factors without a cited paper, each regulates transcription of [this gene product]: A0A8I5ZMQ8 [ARACNe-GTEx, PAZAR, DoRothEA confidence D]; A6HID6, A6IHU9, Ascl1, Gtf2b, Nr2c2, Onecut1, Pdx1, Pou4f2, Stat5b [ReMap, DoRothEA confidence D]; Esr1, Fos, Foxa1, Gata2, Hnf4a, Mitf, Prdm14, Spi1, Tal1, Tfap2c [PAZAR, DoRothEA confidence D]; Yy1 [ENCODE-proximal]

Target: Wdr7
Identifier: Q9ERH3
Protein name: WD repeat-containing protein 7